Disease: Sudden Cardiac Failure, Infantile
Species: Mus musculus
Database: Rat Genome Database disease ontology annotations
Identifier: DOID:9003269
Synonyms: SCFI
Parent terms: is a Sudden Cardiac Death
Evidence codes: ISO sequence orthology

Genes annotated directly (1):
- Ppa2 (pyrophosphatase (inorganic) 2): ISO from OMIM; ISO from ClinVar PMID:25741868
